# Cytoskeleton organisation > microtubular network > microtubule dynamics > cortical microtubule organisation > Exocyst complex recruiting factor (VETH)

Organism: Erigeron canadensis
Source: MapMan bin assignment (PLAZA 5.0)

Genes assigned to this bin (3):
- ECA233G0798
- ECA246G2305
- ECA248G3221

Identifier: 20.1.5.4.1
Parent bin: Cytoskeleton organisation > microtubular network > microtubule dynamics > cortical microtubule organisation
